# Ribosome biogenesis in eukaryotes - Bipolaris zeicola
KEGG pathway bze03008
Organism: Bipolaris zeicola (Eukaryotes > Fungi > Ascomycetes > Dothideomycetes)
Projected from a reference pathway through KEGG orthologs, so not all of it need apply to this organism.
Class: Genetic Information Processing > Translation

Ribosomes are the cellular factories responsible for making proteins. In eukaryotes, ribosome biogenesis involves the production and correct assembly of four rRNAs and about 80 ribosomal proteins. It requires hundreds of factors not present in the mature particle. In the absence of these proteins, ribosome biogenesis is stalled and cell growth is terminated even under optimal growth conditions. The primary pre-rRNA transcript is assembled into the 90S pre-ribosome, which contains both 40S and 60S assembly factors. Within this complex, the pre-rRNA is cleaved. pre-60S ribosomes are subjected to several sequential processing steps in the nucleoplasm involving numerous assembly intermediates before it is exported to the cytoplasm and matured into the 60S ribosomal subunit. The pre-40S ribosome is matured to the small ribosomal subunit in the cytoplasm by cleavage.

## Genes
COCCADRAFT_33190: hypothetical protein [K03115]
COCCADRAFT_85141: hypothetical protein [K03115]
COCCADRAFT_106644: hypothetical protein [K03097; EC 2.7.11.1]
COCCADRAFT_151: hypothetical protein [K14544]
COCCADRAFT_109643: hypothetical protein [K14545]
COCCADRAFT_110749: hypothetical protein [K14545]
COCCADRAFT_89199: hypothetical protein [K14546]
COCCADRAFT_94197: hypothetical protein [K14548]
COCCADRAFT_97314: hypothetical protein [K14549]
COCCADRAFT_1363: hypothetical protein [K14550]
COCCADRAFT_86599: hypothetical protein [K14552]
COCCADRAFT_22533: hypothetical protein [K14553]
COCCADRAFT_86587: hypothetical protein [K14554]
COCCADRAFT_21936: hypothetical protein [K14555]
COCCADRAFT_4315: hypothetical protein [K14556]
COCCADRAFT_24725: hypothetical protein [K14557]
COCCADRAFT_3790: hypothetical protein [K14558]
COCCADRAFT_95539: hypothetical protein [K14559]
COCCADRAFT_107052: hypothetical protein [K14560]
COCCADRAFT_96202: hypothetical protein [K14561]
COCCADRAFT_28697: hypothetical protein [K14563; EC 2.1.1.-]
COCCADRAFT_80534: hypothetical protein [K14564]
COCCADRAFT_88737: hypothetical protein [K14565]
COCCADRAFT_99569: hypothetical protein [K12845]
COCCADRAFT_36662: hypothetical protein [K11131; EC 5.4.99.-]
COCCADRAFT_3279: hypothetical protein [K11129]
COCCADRAFT_80770: hypothetical protein [K11128]
COCCADRAFT_3764: hypothetical protein [K11130]
COCCADRAFT_33862: hypothetical protein [K14566]
COCCADRAFT_93573: hypothetical protein [K14567]
COCCADRAFT_102995: hypothetical protein [K03685; EC 3.1.26.3]
COCCADRAFT_26154: hypothetical protein [K03685; EC 3.1.26.3]
COCCADRAFT_39015: hypothetical protein [K03685; EC 3.1.26.3]
COCCADRAFT_92774: hypothetical protein [K03685; EC 3.1.26.3]
COCCADRAFT_91362: hypothetical protein [K14568; EC 2.1.1.260]
COCCADRAFT_105940: hypothetical protein [K14569]
COCCADRAFT_89278: hypothetical protein [K14521; EC 2.3.1.-]
COCCADRAFT_89356: hypothetical protein [K11108]
COCCADRAFT_40475: hypothetical protein [K01164; EC 3.1.26.5]
COCCADRAFT_107388: hypothetical protein [K14522; EC 3.1.26.5]
COCCADRAFT_37738: hypothetical protein [K03538; EC 3.1.26.5]
COCCADRAFT_29216: hypothetical protein [K03537; EC 3.1.26.5]
COCCADRAFT_92094: hypothetical protein [K14526; EC 3.1.26.5]
COCCADRAFT_96051: hypothetical protein [K14528; EC 3.1.26.5]
COCCADRAFT_8396: hypothetical protein [K03539; EC 3.1.26.5]
COCCADRAFT_107438: hypothetical protein [K14532]
COCCADRAFT_1456: hypothetical protein [K14530; EC 3.1.26.5]
COCCADRAFT_90162: hypothetical protein [K06943]
COCCADRAFT_30094: hypothetical protein [K14537]
COCCADRAFT_37208: hypothetical protein [K14538]
COCCADRAFT_4702: hypothetical protein [K14571]
COCCADRAFT_24324: hypothetical protein [K14572]
COCCADRAFT_39651: hypothetical protein [K14573]
COCCADRAFT_25091: hypothetical protein [K11883]
COCCADRAFT_26453: hypothetical protein [K14758; EC 2.7.11.1]
COCCADRAFT_4090: hypothetical protein [K07936]
COCCADRAFT_93486: hypothetical protein [K14290]
COCCADRAFT_83505: hypothetical protein [K07562]
COCCADRAFT_23002: hypothetical protein [K14284]
COCCADRAFT_4594: hypothetical protein [K03264]
COCCADRAFT_33068: hypothetical protein [K14574]
COCCADRAFT_9226: hypothetical protein [K14536; EC 3.6.5.-]
COCCADRAFT_94771: hypothetical protein [K14539; EC 3.6.1.-]
COCCADRAFT_25390: hypothetical protein [K14575]
COCCADRAFT_83864: hypothetical protein [K18532; EC 2.7.4.3]
COCCADRAFT_105767: hypothetical protein [K07178; EC 2.7.11.1]
COCCADRAFT_38572: hypothetical protein [K07179; EC 2.7.11.1]

## Related pathways
Ribosome
